Organism: Durio zibethinus
Source: MapMan bin assignment (PLAZA 5.0)

Genes assigned to this bin (1):
- Duzib052G0069

MapMan bin: Protein homeostasis > proteolysis > cysteine-type peptidase activities > C50-class protease separase (AESP)
Identifier: 19.4.1.6
Parent bin: Protein homeostasis > proteolysis > cysteine-type peptidase activities
